One subsystem of Oribacterium_sp._NK2B42_[OrispNK2B42_FD]-draft (thh32/MiMiC2), a genome-scale metabolic model of Oribacterium sp. NK2B42: 7 reactions and 1 gene.

- 2-Oxoglutarate + L-Aspartate ⇌ L-Glutamate + Oxaloacetate in the cytosol. L-Aspartate:2-oxoglutarate aminotransferase (EC 2.6.1.1), encoded by scaffold00003_147055_145904.
- 2-Oxoglutarate + L-Phenylalanine ⇌ L-Glutamate + Phenylpyruvate in the cytosol. L-Phenylalanine:2-oxoglutarate aminotransferase (EC 2.6.1.1, 2.6.1.57, 2.6.1.27), encoded by scaffold00003_147055_145904.
- 2-Oxoglutarate + L-Tyrosine ⇌ L-Glutamate + p-hydroxyphenylpyruvate in the cytosol. L-Tyrosine:2-oxoglutarate aminotransferase (EC 2.6.1.1), encoded by scaffold00003_147055_145904.
- 2-Oxoglutarate + L-Cysteine ⇌ L-Glutamate + Mercaptopyruvate in the cytosol. L-Cysteine:2-oxoglutarate aminotransferase (EC 2.6.1.1), encoded by scaffold00003_147055_145904.
- 2-Oxoglutarate + L-Cysteate ⇌ L-Glutamate + 3-Sulfopyruvate in the cytosol. L-Cysteate:2-oxoglutarate aminotransferase (EC 2.6.1.1), encoded by scaffold00003_147055_145904.
- 2-Oxoglutarate + 3-Sulfinoalanine ⇌ L-Glutamate + 3-Sulfinopyruvate in the cytosol. 3-Sulfino-L-alanine:2-oxoglutarate aminotransferase (EC 2.6.1.1), encoded by scaffold00003_147055_145904.
- 2-Oxoglutarate + (2S,4R)-2-amino-4-hydroxypentanedioate ⇌ L-Glutamate + (2R)-2-hydroxy-4-oxopentanedioate in the cytosol. L-erythro-4-Hydroxyglutamate:2-oxoglutarate aminotransferase (EC 2.6.1.1), encoded by scaffold00003_147055_145904.

Subsystem: L-asparagine degradation III (mammalian)